Organism: Nanosynbacter lyticus. Proteins placed by automatic annotation (unreviewed entries).

Member: tRNA (guanine(46)-N(7))-methyltransferase (EC 2.1.1.33). Genes: trmB (TM7x_03350, A0A6S4GQL0)
  guanosine(46) in tRNA + S-adenosyl-L-methionine = N(7)-methylguanosine(46) in tRNA + S-adenosyl-L-homocysteine [RHEA:42708]

Pathway: N(7)-methylguanine-tRNA biosynthesis (trna modification) in Nanosynbacter lyticus.
